Organism: Homo sapiens

Predicted complexes listed under this subunit:
1. [this subunit], TEKT2 [hu.MAP2]
2. FAM222A, [this subunit], TEKT2 [hu.MAP2]
3. FAM222B, [this subunit], SHANK2 [hu.MAP3]

Subunit: NLK